One subsystem of AGORA2 Roseomonas cervicalis ATCC 49957, a genome-scale metabolic model of Roseomonas cervicalis ATCC 49957, version 2.01: 7 reactions and 8 genes.

1. Ferrochelatase, Cytosol
   Fe2+ + Protoporphyrin -> 2 H+ + Protoheme  (cytosol)
   Genes: HMPREF0731_RS13670 or HMPREF0731_RS19250

2. Heme O synthase, EC 2.5.1.-
   Farnesyl diphosphate + H2O + Protoheme -> Heme O + Diphosphate  (cytosol)
   Genes: HMPREF0731_RS05105

3. Porphobilinogen Synthase, EC 4.2.1.24
   2 5-Amino-4-oxopentanoate -> 2 H2O + H+ + Porphobilinogen  (cytosol)
   Genes: HMPREF0731_RS10585

4. Hydroxymethylbilane Synthase, EC 2.5.1.61, 4.3.1.8
   H2O + 4 Porphobilinogen -> Hydroxymethylbilane + 4 Ammonium  (cytosol)
   Genes: HMPREF0731_RS09810 or HMPREF0731_RS19245

5. Uroporphyrinogen Decarboxylase (Uroporphyrinogen Iii), EC 4.1.1.37
   4 H+ + Uroporphyrinogen III -> 4 CO2 + Coproporphyrinogen III  (cytosol)
   Genes: HMPREF0731_RS14040

6. Coproporphyrinogen Oxidase (O2 Required), EC 1.3.3.3
   Coproporphyrinogen III + 2 H+ + O2 -> 2 CO2 + 2 H2O + Protoporphyrinogen IX  (cytosol)
   Genes: HMPREF0731_RS06800

7. uroporphyrinogen decarboxylase (uroporphyrinogen I), EC 4.1.1.37
   UroporphyrinogenI + 4 H+ -> 4 CO2 + Coproporphyrinogen I  (cytosol)
   Genes: HMPREF0731_RS14040

Genes: HMPREF0731_RS06800, HMPREF0731_RS13670, HMPREF0731_RS19250, HMPREF0731_RS05105, HMPREF0731_RS09810, HMPREF0731_RS19245, HMPREF0731_RS10585, HMPREF0731_RS14040

Subsystem: Heme synthesis